S-adenosylmethioninamine biosynthesis in Synechococcus elongatus PCC 6301

Class: Amine and polyamine biosynthesis. Proteins placed by automatic annotation (unreviewed entries).

Sub-pathway: S-adenosylmethioninamine from S-adenosyl-L-methionine
Step 1 of 1: adenosylmethionine decarboxylase (EC 4.1.1.50). Genes: speH (syc1849_d, A0A0H3K7G0), speH (syc2050_d, A0A0H3K817)
  S-adenosyl-L-methionine + H(+) = S-adenosyl 3-(methylsulfanyl)propylamine + CO2 [RHEA:15981]
